# Galactose metabolism - Fictibacillus enclensis
KEGG pathway fec00052
Organism: Fictibacillus enclensis (Prokaryotes > Bacteria > Bacilli > Fictibacillus)
Genes are placed on KEGG's reference pathway by orthology. The organism may not use every step.
Only part of this genome's gene assignments is listed here.
Class: Metabolism > Carbohydrate metabolism

Galactose degradation, Leloir pathway, galactose => alpha-D-glucose-1P (module M00632, complete in this genome)
Step 1: D-Galactose <=> alpha-D-Galactose (R10619, EC 5.1.3.3). Catalysed by aldose 1-epimerase: QNH15_03040.
Step 2: alpha-D-Galactose => alpha-D-Galactose 1-phosphate. ATP + alpha-D-Galactose <=> ADP + alpha-D-Galactose 1-phosphate (R01092, EC 2.7.1.6). Catalysed by galactokinase: QNH15_24795.
Step 3: alpha-D-Galactose 1-phosphate + UDP-glucose <=> UDP-alpha-D-galactose + D-Glucose 1-phosphate. UDP-glucose + alpha-D-Galactose 1-phosphate <=> D-Glucose 1-phosphate + UDP-alpha-D-galactose (R00955, EC 2.7.7.12). Catalysed by UDPglucose--hexose-1-phosphate uridylyltransferase: galT (QNH15_24800).
Step 4: UDP-alpha-D-galactose <=> UDP-glucose. UDP-glucose <=> UDP-alpha-D-galactose (R00291, EC 5.1.3.2). Catalysed by UDP-glucose 4-epimerase: galE (QNH15_10065), galE (QNH15_10135), QNH15_21860, galE (QNH15_23310), galE (QNH15_24790).

Further reactions
- UDP-alpha-D-galactose <=> UDP-alpha-D-galactofuranose (R00505, EC 5.4.99.9). Catalysed by UDP-galactopyranose mutase: glf (QNH15_10130).
- D-Galactonate => 2-Dehydro-3-deoxy-D-galactonate. D-Galactonate <=> 2-Dehydro-3-deoxy-D-galactonate + H2O (R03033, EC 4.2.1.6). Catalysed by galactonate dehydratase: dgoD (QNH15_06135).
- D-Tagatose 6-phosphate <=> D-Tagatose 1,6-bisphosphate. D-Tagatose 6-phosphate + ATP <=> D-Tagatose 1,6-bisphosphate + ADP (R03236, EC 2.7.1.11). Catalysed by 6-phosphofructokinase 1: pfkA (QNH15_17480).
- D-Tagatose 6-phosphate <=> D-Tagatose 1,6-bisphosphate. CTP + D-Tagatose 6-phosphate <=> CDP + D-Tagatose 1,6-bisphosphate (R03237, EC 2.7.1.11). Catalysed by 6-phosphofructokinase 1: pfkA.
- D-Tagatose 6-phosphate <=> D-Tagatose 1,6-bisphosphate. UTP + D-Tagatose 6-phosphate <=> UDP + D-Tagatose 1,6-bisphosphate (R03238, EC 2.7.1.11). Catalysed by 6-phosphofructokinase 1: pfkA.
- D-Tagatose 6-phosphate <=> D-Tagatose 1,6-bisphosphate. ITP + D-Tagatose 6-phosphate <=> IDP + D-Tagatose 1,6-bisphosphate (R03239, EC 2.7.1.11). Catalysed by 6-phosphofructokinase 1: pfkA.
- D-Galactose <=> D-Tagatose (R13545, EC 5.3.1.4). Catalysed by L-arabinose isomerase: araA (QNH15_22915).
- alpha-D-Glucose <=> alpha-D-Glucose 6-phosphate. ATP + alpha-D-Glucose <=> ADP + alpha-D-Glucose 6-phosphate (R01786, EC 2.7.1.2). Catalysed by glucokinase: QNH15_15260, QNH15_21780, QNH15_25795.
- Galactan => D-Galactose. Galactan + H2O <=> D-Galactose + Galactan (R01105, EC 3.2.1.23). Catalysed by beta-galactosidase: QNH15_06310, QNH15_24785.
- Sucrose => D-Glucose + D-Fructose. Sucrose + H2O <=> D-Fructose + D-Glucose (R00801, EC 3.2.1.10, 3.2.1.20). Catalysed by oligo-1,6-glucosidase: QNH15_25445; alpha-glucosidase: QNH15_13420.
- D-Glucose 1-phosphate <=> UDP-glucose. UTP + D-Glucose 1-phosphate <=> Diphosphate + UDP-glucose (R00289, EC 2.7.7.9). Catalysed by UTP--glucose-1-phosphate uridylyltransferase: galU (QNH15_07065), galU (QNH15_21365), galU (QNH15_23905).
- D-Glucose 1-phosphate <=> alpha-D-Glucose 6-phosphate (R00959, EC 5.4.2.2). Catalysed by phosphoglucomutase: QNH15_04550.

Modules complete in this genome
- Galactose degradation, Leloir pathway, galactose => alpha-D-glucose-1P (M00632)
- UDP-Gal biosynthesis, Gal => UDP-Gal (M00554)
- UDP-Galf biosynthesis, UDP-Glc => UDP-Galf (M01004)
